# Monobactam biosynthesis - Sphingomonas alpina
KEGG pathway spap00261
Organism: Sphingomonas alpina (Prokaryotes > Bacteria > Alphaproteobacteria > Sphingomonas)
Projected from a reference pathway through KEGG orthologs, so not all of it need apply to this organism.
Class: Metabolism > Biosynthesis of other secondary metabolites

Monobactams are beta-lactam antibiotics containing a monocyclic beta-lactam nucleus, which is structurally different from penicillin and cephalosporin core structures with another fused ring. This diagram shows biosynthesis of nocardicin A, a naturally occurring monobactam, via the pentapeptide formed by condensation of L-4-hydroxyphenylglycine (L-pHPG), L-arginine and L-serine. Other naturally occurring monobactams are also shown but the biosynthetic pathway is not yet fully characterized. Sulfazecin and other 3-aminomonobactamic acid derivatives are derived from serine or threonine, and tabtoxinine-beta-lactam is a phytotoxin. Aztreonam, a synthetic monobactam originally isolated as SQ 26,180 from Chromobacterium violaceum, is the first clinically used monobactam.

Reactions:
- L-Aspartate => 4-Phospho-L-aspartate. ATP + L-Aspartate <=> ADP + 4-Phospho-L-aspartate (R00480, EC 2.7.2.4). Catalysed by aspartate kinase: H3Z74_18970.
- Sulfate => Adenylyl sulfate. ATP + Sulfate <=> Diphosphate + Adenylyl sulfate (R00529, EC 2.7.7.4). Catalysed by bifunctional enzyme CysN/CysC: cysN (H3Z74_09770); sulfate adenylyltransferase subunit 2: cysD (H3Z74_09765).
- Pyruvate + L-Aspartate 4-semialdehyde => (2S,4S)-4-Hydroxy-2,3,4,5-tetrahydrodipicolinate. L-Aspartate 4-semialdehyde + Pyruvate <=> (2S,4S)-4-Hydroxy-2,3,4,5-tetrahydrodipicolinate + H2O (R10147, EC 4.3.3.7). Catalysed by 4-hydroxy-tetrahydrodipicolinate synthase: H3Z74_09350.
- (2S,4S)-4-Hydroxy-2,3,4,5-tetrahydrodipicolinate => 2,3,4,5-Tetrahydrodipicolinate. 2,3,4,5-Tetrahydrodipicolinate + NAD+ + H2O <=> (2S,4S)-4-Hydroxy-2,3,4,5-tetrahydrodipicolinate + NADH + H+ (R04198, EC 1.17.1.8). Catalysed by 4-hydroxy-tetrahydrodipicolinate reductase: H3Z74_01190.
- (2S,4S)-4-Hydroxy-2,3,4,5-tetrahydrodipicolinate => 2,3,4,5-Tetrahydrodipicolinate. 2,3,4,5-Tetrahydrodipicolinate + NADP+ + H2O <=> (2S,4S)-4-Hydroxy-2,3,4,5-tetrahydrodipicolinate + NADPH + H+ (R04199, EC 1.17.1.8). Catalysed by 4-hydroxy-tetrahydrodipicolinate reductase: H3Z74_01190.

Other genes on the map:
- H3Z74_07615: aspartate-semialdehyde dehydrogenase [K00133; EC 1.2.1.11]
- H3Z74_09520: aspartate-semialdehyde dehydrogenase [K00133; EC 1.2.1.11]
